Molybdopterin biosynthesis in Massarina eburnea CBS 473.64

Class: Cofactor biosynthesis. Proteins placed by automatic annotation (unreviewed entries).

Member: molybdopterin molybdotransferase (EC 2.10.1.1); molybdopterin adenylyltransferase (EC 2.7.7.75). Genes: P280DRAFT_389914 (A0A6A6SFF7)
  adenylyl-molybdopterin + molybdate = Mo-molybdopterin + AMP + H(+) [RHEA:35047]
  molybdopterin + ATP + H(+) = adenylyl-molybdopterin + diphosphate [RHEA:31331]
Member: molybdopterin-synthase adenylyltransferase (EC 2.7.7.80); molybdopterin synthase sulfurtransferase (EC 2.8.1.11). Genes: uba4 (P280DRAFT_471416, A0A6A6RSY2)
  [molybdopterin-synthase sulfur-carrier protein]-C-terminal Gly-Gly + ATP + H(+) = [molybdopterin-synthase sulfur-carrier protein]-C-terminal Gly-Gly-AMP + diphosphate [RHEA:43616]
  [molybdopterin-synthase sulfur-carrier protein]-C-terminal Gly-Gly-AMP + S-sulfanyl-L-cysteinyl-[cysteine desulfurase] + AH2 = [molybdopterin-synthase sulfur-carrier protein]-C-terminal-Gly-aminoethanethioate + L-cysteinyl-[cysteine desulfurase] + A + AMP + 2 H(+) [RHEA:48612]
Member: GTP 3',8-cyclase (EC 4.1.99.22). Genes: P280DRAFT_396961 (A0A6A6S5N7)
  GTP + AH2 + S-adenosyl-L-methionine = (8S)-3',8-cyclo-7,8-dihydroguanosine 5'-triphosphate + 5'-deoxyadenosine + L-methionine + A + H(+) [RHEA:49576]
Member: cyclic pyranopterin monophosphate synthase (EC 4.6.1.17). Genes: P280DRAFT_397576 (A0A6A6S792)
  (8S)-3',8-cyclo-7,8-dihydroguanosine 5'-triphosphate = cyclic pyranopterin phosphate + diphosphate [RHEA:49580]
Other members. Genes: cnxG (P280DRAFT_487086, A0A6A6S9Q8)
